Thiamine diphosphate biosynthesis in Marichromatium purpuratum 984

Class: Cofactor biosynthesis. Proteins placed by automatic annotation (unreviewed entries).

Sub-pathway: thiamine phosphate from 4-amino-2-methyl-5-diphosphomethylpyrimidine and 4-methyl-5-(2-phosphoethyl)-thiazole
Step 1 of 1: thiamine phosphate synthase (EC 2.5.1.3). Genes: thiE (MARPU_01270, W0E0K3)
  2-[(2R,5Z)-2-carboxy-4-methylthiazol-5(2H)-ylidene]ethyl phosphate + 4-amino-2-methyl-5-(diphosphooxymethyl)pyrimidine + 2 H(+) = thiamine phosphate + CO2 + diphosphate [RHEA:47844]
  2-(2-carboxy-4-methylthiazol-5-yl)ethyl phosphate + 4-amino-2-methyl-5-(diphosphooxymethyl)pyrimidine + 2 H(+) = thiamine phosphate + CO2 + diphosphate [RHEA:47848]
  4-methyl-5-(2-phosphooxyethyl)-thiazole + 4-amino-2-methyl-5-(diphosphooxymethyl)pyrimidine + H(+) = thiamine phosphate + diphosphate [RHEA:22328]

Sub-pathway: thiamine diphosphate from thiamine phosphate
Step 1 of 1: thiamine-phosphate kinase (EC 2.7.4.16). Genes: thiL (MARPU_05050, W0DY08)
  thiamine phosphate + ATP = thiamine diphosphate + ADP [RHEA:15913]

Not placed at a step:
Member: phosphomethylpyrimidine synthase (EC 4.1.99.17). Genes: thiC (MARPU_01355, W0DVN4)
  5-amino-1-(5-phospho-beta-D-ribosyl)imidazole + S-adenosyl-L-methionine = 4-amino-2-methyl-5-(phosphooxymethyl)pyrimidine + CO + 5'-deoxyadenosine + formate + L-methionine + 3 H(+) [RHEA:24840]
Member: thiazole synthase (EC 2.8.1.10). Genes: thiG (MARPU_00125, W0DYT4)
  [ThiS sulfur-carrier protein]-C-terminal-Gly-aminoethanethioate + 2-iminoacetate + 1-deoxy-D-xylulose 5-phosphate = [ThiS sulfur-carrier protein]-C-terminal Gly-Gly + 2-[(2R,5Z)-2-carboxy-4-methylthiazol-5(2H)-ylidene]ethyl phosphate + 2 H2O + H(+) [RHEA:26297]
Other members. Genes: MARPU_01275 (W0DW18), MARPU_02365 (W0E0U0)
